Cytoskeleton > microfilament network > actin polymerisation > profilin actin nucleation protein
Cyanidioschyzon merolae, MapMan bin assignment (Mercator4 X4, Ensembl Plants 39)

Identifier: 20.2.2.3
Parent bin: Cytoskeleton > microfilament network > actin polymerisation

Genes assigned to this bin (1):
- CYME_CMP220C (similar to actin-binding protein, profilin.)
